Enterococcus sp. DIV0174
========================

Carbohydrate-active enzymes of this genome, by CAZy family (locus or protein name [GenBank protein]).
Taxonomy ID: 2774785
Lineage: cellular organisms; Bacteria; Bacillati; Bacillota; Bacilli; Lactobacillales; Enterococcaceae; Enterococcus; unclassified Enterococcus
Glycoside Hydrolases (GH) in 64 proteins; GlycosylTransferases (GT) in 24 proteins; Polysaccharide Lyases (PL) in 4 proteins; Carbohydrate Esterases (CE) in 2 proteins; Auxiliary Activitys (AA) in 2 proteins; Carbohydrate-Binding Modules (CBM) in 12 proteins

GH1
  IGJ93_001869 [XUB34433.1]
  IGJ93_000712 [XUB33300.1]
  IGJ93_001247 [XUB33815.1]
  IGJ93_002196 [XUB34753.1]
  IGJ93_000874 [XUB33442.1]
  IGJ93_001849 [XUB34413.1]
  IGJ93_002053 [XUB34611.1]
  IGJ93_001335 [XUB33903.1]
  IGJ93_002095 [XUB34653.1]
  IGJ93_000428 [XUB33022.1]
GH2
  IGJ93_001356 [XUB33924.1]
  IGJ93_001357 [XUB33925.1]
GH3
  IGJ93_001390 [XUB33958.1]
  IGJ93_001367 [XUB33935.1]
  IGJ93_001868 [XUB34432.1]
GH4
  IGJ93_000710 [XUB33298.1]
  IGJ93_000243 [XUB32840.1]
  IGJ93_000531 [XUB33125.1]
GH13
  IGJ93_000365 [XUB32962.1]
  IGJ93_000292 [XUB32889.1]
  IGJ93_001330 [XUB33898.1]
  IGJ93_001191 [XUB33759.1]
  IGJ93_001121 [XUB33689.1]
  IGJ93_001394 [XUB33962.1]
GH16
  IGJ93_000239 [XUB32836.1]
GH18
  IGJ93_000805 [XUB33393.1]
  IGJ93_000499 [XUB33093.1]
GH18+CBM12
  IGJ93_002022 [XUB34580.1]
GH18+CBM5+CBM5
  IGJ93_001466 [XUB34034.1]
GH20
  IGJ93_001313 [XUB33881.1]
GH23
  IGJ93_000891 [XUB33459.1]
GH31
  IGJ93_001120 [XUB33688.1]
  IGJ93_001116 [XUB33684.1]
GH32
  IGJ93_001198 [XUB33766.1]
GH35
  IGJ93_002122 [XUB34680.1]
  IGJ93_002229 [XUB34785.1]
GH38
  IGJ93_001194 [XUB33762.1]
  IGJ93_000233 [XUB32830.1]
  IGJ93_000497 [XUB33091.1]
  IGJ93_002322 [XUB34875.1]
GH42
  IGJ93_001125 [XUB33693.1]
GH65
  IGJ93_000327 [XUB32924.1]
GH73
  IGJ93_000360 [XUB32957.1]
  IGJ93_001620 [XUB34187.1]
  IGJ93_000436 [XUB33030.1]
GH73+CBM50
  IGJ93_001461 [XUB34029.1]
GH73+CBM50+CBM50+CBM50+CBM50+CBM50+CBM50
  IGJ93_002337 [XUB34890.1]
GH85+CBM32
  IGJ93_001858 [XUB34422.1]
GH88
  IGJ93_001131 [XUB33699.1]
  IGJ93_000203 [XUB32800.1]
  IGJ93_002120 [XUB34678.1]
  IGJ93_002228 [XUB34784.1]
GH92
  IGJ93_002325 [XUB34878.1]
GH94
  IGJ93_001389 [XUB33957.1]
GH125
  IGJ93_002323 [XUB34876.1]
  IGJ93_000498 [XUB33092.1]
GH154
  IGJ93_001130 [XUB33698.1]
  IGJ93_002231 [XUB34787.1]
GH170
  IGJ93_000449 [XUB33043.1]
  IGJ93_001476 [XUB34044.1]
  IGJ93_002089 [XUB34647.1]
GH172
  IGJ93_000517 [XUB33111.1]
GHnc
  IGJ93_001924 [XUB34486.1]
GT2
  IGJ93_001732 [XUB34298.1]
  IGJ93_001582 [XUB34149.1]
  IGJ93_002148 [XUB34706.1]
  IGJ93_001744 [XUB34310.1]
  IGJ93_001746 [XUB34312.1]
  IGJ93_000215 [XUB32812.1]
  IGJ93_001049 [XUB33617.1]
  IGJ93_000991 [XUB33559.1]
  IGJ93_001728 [XUB34294.1]
  IGJ93_002015 [XUB34573.1]
GT2+GT2
  IGJ93_001734 [XUB34300.1]
GT4
  IGJ93_001676 [XUB34242.1]
  IGJ93_002013 [XUB34571.1]
  IGJ93_001677 [XUB34243.1]
GT26
  IGJ93_002020 [XUB34578.1]
GT28
  IGJ93_001778 [XUB34343.1]
GT51
  IGJ93_002319 [XUB34872.1]
  IGJ93_001452 [XUB34020.1]
  IGJ93_000703 [XUB33291.1]
GT119
  IGJ93_002143 [XUB34701.1]
  IGJ93_001187 [XUB33755.1]
  IGJ93_001564 [XUB34131.1]
  IGJ93_001188 [XUB33756.1]
GTnc
  IGJ93_001745 [XUB34311.1]
PL8
  IGJ93_002128 [XUB34686.1]
PL12
  IGJ93_002121 [XUB34679.1]
  IGJ93_000207 [XUB32804.1]
PL33
  IGJ93_001127 [XUB33695.1]
CE4
  IGJ93_000993 [XUB33561.1]
CE9
  IGJ93_001630 [XUB34197.1]
AA10
  IGJ93_001482 [XUB34050.1]
  IGJ93_002024 [XUB34582.1]
CBM34+GH13
  IGJ93_001378 [XUB33946.1]
CBM50
  IGJ93_001512 [XUB34079.1]
  IGJ93_000989 [XUB33557.1]
  IGJ93_000910 [XUB33478.1]
  IGJ93_000393 [XUB32987.1]
CBMnc
  IGJ93_000950 [XUB33518.1]
CBMnc+CBMnc
  IGJ93_002388 [XUB34913.1]